MapMan bin: Cytoskeleton organisation > microfilament network > actin polymerisation > actin capping protein heterodimer > component beta
Species: Daucus carota
Database: MapMan bin assignment (PLAZA 5.0)
Identifier: 20.2.2.7.2
Parent bin: Cytoskeleton organisation > microfilament network > actin polymerisation > actin capping protein heterodimer

Genes assigned to this bin (1):
- DCAR_019977
